A KEGG organism pathway
Organism: Fusobacterium hominis (Prokaryotes > Bacteria > Fusobacteriota > Fusobacterium)
Derived from the reference map by orthology, which does not show that the pathway is active here.

## Reaction sequence 1 (genes listed for only part of it)
1. 5-Phospho-alpha-D-ribose 1-diphosphate + L-Glutamine => 5-Phosphoribosylamine. 5-Phosphoribosylamine + Diphosphate + L-Glutamate <=> L-Glutamine + 5-Phospho-alpha-D-ribose 1-diphosphate + H2O (R01072, EC 2.4.2.14). Catalysed by amidophosphoribosyltransferase: H9Q81_03735.
2. 5-Phosphoribosylamine => 5'-Phosphoribosylglycinamide. ATP + 5-Phosphoribosylamine + Glycine <=> ADP + Orthophosphate + 5'-Phosphoribosylglycinamide (R04144, EC 6.3.4.13). Catalysed by phosphoribosylamine---glycine ligase: purD (H9Q81_03715).
3. 5'-Phosphoribosylglycinamide => 5'-Phosphoribosyl-N-formylglycinamide. 10-Formyltetrahydrofolate + 5'-Phosphoribosylglycinamide <=> Tetrahydrofolate + 5'-Phosphoribosyl-N-formylglycinamide (R04325, EC 2.1.2.2). Catalysed by phosphoribosylglycinamide formyltransferase 1: H9Q81_03725.
4. 5'-Phosphoribosyl-N-formylglycinamide => 2-(Formamido)-N1-(5'-phosphoribosyl)acetamidine. ATP + 5'-Phosphoribosyl-N-formylglycinamide + L-Glutamine + H2O <=> ADP + Orthophosphate + 2-(Formamido)-N1-(5'-phosphoribosyl)acetamidine + L-Glutamate (R04463, EC 6.3.5.3). Catalysed by phosphoribosylformylglycinamidine synthase: H9Q81_03750.
5. 2-(Formamido)-N1-(5'-phosphoribosyl)acetamidine => Aminoimidazole ribotide. ATP + 2-(Formamido)-N1-(5'-phosphoribosyl)acetamidine <=> ADP + Orthophosphate + Aminoimidazole ribotide (R04208, EC 6.3.3.1). Catalysed by phosphoribosylformylglycinamidine cyclo-ligase: H9Q81_03730.
6. Aminoimidazole ribotide => 5-Carboxyamino-1-(5-phospho-D-ribosyl)imidazole. Reaction R07404. No gene is listed for this step.
7. 5-Carboxyamino-1-(5-phospho-D-ribosyl)imidazole <=> 1-(5-Phospho-D-ribosyl)-5-amino-4-imidazolecarboxylate (R07405, EC 5.4.99.18). Catalysed by 5-(carboxyamino)imidazole ribonucleotide mutase: purE (H9Q81_03745).
8. 1-(5-Phospho-D-ribosyl)-5-amino-4-imidazolecarboxylate <=> 1-(5'-Phosphoribosyl)-5-amino-4-(N-succinocarboxamide)-imidazole. ATP + 1-(5-Phospho-D-ribosyl)-5-amino-4-imidazolecarboxylate + L-Aspartate <=> ADP + Orthophosphate + 1-(5'-Phosphoribosyl)-5-amino-4-(N-succinocarboxamide)-imidazole (R04591, EC 6.3.2.6). Catalysed by phosphoribosylaminoimidazole-succinocarboxamide synthase: H9Q81_03740.
9. 1-(5'-Phosphoribosyl)-5-amino-4-(N-succinocarboxamide)-imidazole <=> 1-(5'-Phosphoribosyl)-5-amino-4-imidazolecarboxamide. 1-(5'-Phosphoribosyl)-5-amino-4-(N-succinocarboxamide)-imidazole <=> Fumarate + 1-(5'-Phosphoribosyl)-5-amino-4-imidazolecarboxamide (R04559, EC 4.3.2.2). Catalysed by adenylosuccinate lyase: H9Q81_06805.
10. 1-(5'-Phosphoribosyl)-5-amino-4-imidazolecarboxamide => 1-(5'-Phosphoribosyl)-5-formamido-4-imidazolecarboxamide. 10-Formyltetrahydrofolate + 1-(5'-Phosphoribosyl)-5-amino-4-imidazolecarboxamide <=> Tetrahydrofolate + 1-(5'-Phosphoribosyl)-5-formamido-4-imidazolecarboxamide (R04560, EC 2.1.2.3). Catalysed by phosphoribosylaminoimidazolecarboxamide formyltransferase / IMP cyclohydrolase: purH (H9Q81_03720).
11. 1-(5'-Phosphoribosyl)-5-formamido-4-imidazolecarboxamide <=> IMP. IMP + H2O <=> 1-(5'-Phosphoribosyl)-5-formamido-4-imidazolecarboxamide (R01127, EC 3.5.4.10). Catalysed by phosphoribosylaminoimidazolecarboxamide formyltransferase / IMP cyclohydrolase: purH.

## Reaction sequence 2 (genes listed for only part of it)
1. IMP => Xanthosine 5'-phosphate. IMP + NAD+ + H2O <=> Xanthosine 5'-phosphate + NADH + H+ (R01130, EC 1.1.1.205). Catalysed by IMP dehydrogenase: guaB (H9Q81_09735).
2. Xanthosine 5'-phosphate => GMP. ATP + Xanthosine 5'-phosphate + Ammonia <=> AMP + Diphosphate + GMP (R01230, EC 6.3.5.2). Catalysed by GMP synthase (glutamine-hydrolysing): guaA (H9Q81_02540). Alternatively: ATP + Xanthosine 5'-phosphate + L-Glutamine + H2O <=> AMP + Diphosphate + GMP + L-Glutamate (R01231, EC 6.3.5.2). Catalysed by GMP synthase (glutamine-hydrolysing): guaA.
3. GMP <=> GDP. ATP + GMP <=> ADP + GDP (R00332, EC 2.7.4.8). Catalysed by guanylate kinase: gmk (H9Q81_07035).
4. GDP <=> GTP. Reaction R00330. No gene is listed for this step.

## Reaction sequence 3 (genes listed for only part of it)
1. IMP => N6-(1,2-Dicarboxyethyl)-AMP. GTP + IMP + L-Aspartate <=> GDP + Orthophosphate + N6-(1,2-Dicarboxyethyl)-AMP (R01135, EC 6.3.4.4). Catalysed by adenylosuccinate synthase: H9Q81_05555.
2. N6-(1,2-Dicarboxyethyl)-AMP => AMP. N6-(1,2-Dicarboxyethyl)-AMP <=> Fumarate + AMP (R01083, EC 4.3.2.2). Catalysed by adenylosuccinate lyase: H9Q81_06805.
3. AMP <=> ADP. ATP + AMP <=> 2 ADP (R00127, EC 2.7.4.3). Catalysed by adenylate kinase: H9Q81_08525.
4. ADP <=> ATP. Reaction R00331. No gene is listed for this step.

## Further reactions
- Adenosine => Inosine. Adenosine + H2O <=> Inosine + Ammonia (R01560, EC 3.5.4.4). Catalysed by purine-nucleoside/S-methyl-5'-thioadenosine phosphorylase / adenosine deaminase: pgeF (H9Q81_06190).
- Inosine <=> Hypoxanthine. Inosine + Orthophosphate <=> Hypoxanthine + alpha-D-Ribose 1-phosphate (R01863, EC 2.4.2.1). Catalysed by purine-nucleoside phosphorylase: deoD (H9Q81_00100); purine-nucleoside/S-methyl-5'-thioadenosine phosphorylase / adenosine deaminase: pgeF.
- Guanosine <=> Guanine. Guanosine + Orthophosphate <=> Guanine + alpha-D-Ribose 1-phosphate (R02147, EC 2.4.2.1). Catalysed by purine-nucleoside phosphorylase: deoD; purine-nucleoside/S-methyl-5'-thioadenosine phosphorylase / adenosine deaminase: pgeF.
- D-Ribose 5-phosphate => 5-Phospho-alpha-D-ribose 1-diphosphate. ATP + D-Ribose 5-phosphate <=> AMP + 5-Phospho-alpha-D-ribose 1-diphosphate (R01049, EC 2.7.6.1). Catalysed by ribose-phosphate pyrophosphokinase: H9Q81_00060.
- 1-(5'-Phosphoribosyl)-5-amino-4-imidazolecarboxamide <=> 5-Amino-4-imidazolecarboxyamide. 1-(5'-Phosphoribosyl)-5-amino-4-imidazolecarboxamide + Diphosphate <=> 5-Amino-4-imidazolecarboxyamide + 5-Phospho-alpha-D-ribose 1-diphosphate (R04378, EC 2.4.2.7). Catalysed by adenine phosphoribosyltransferase: H9Q81_04545.
- Hypoxanthine => IMP. IMP + Diphosphate <=> Hypoxanthine + 5-Phospho-alpha-D-ribose 1-diphosphate (R01132, EC 2.4.2.8). Catalysed by hypoxanthine phosphoribosyltransferase: hpt (H9Q81_03880).
- Adenine <=> Deoxyadenosine. Deoxyadenosine + Orthophosphate <=> Adenine + 2-Deoxy-D-ribose 1-phosphate (R02557, EC 2.4.2.1). Catalysed by purine-nucleoside phosphorylase: deoD.
- dAMP <=> dADP. ATP + dAMP <=> ADP + dADP (R01547, EC 2.7.4.3). Catalysed by adenylate kinase: H9Q81_08525.
- Deoxyinosine <=> Hypoxanthine. Deoxyinosine + Orthophosphate <=> Hypoxanthine + 2-Deoxy-D-ribose 1-phosphate (R02748, EC 2.4.2.1). Catalysed by purine-nucleoside phosphorylase: deoD.
- AMP <=> Adenine. AMP + Diphosphate <=> Adenine + 5-Phospho-alpha-D-ribose 1-diphosphate (R00190, EC 2.4.2.7). Catalysed by adenine phosphoribosyltransferase: H9Q81_04545.
- Adenosine <=> Adenine. Adenosine + Orthophosphate <=> Adenine + alpha-D-Ribose 1-phosphate (R01561, EC 2.4.2.1). Catalysed by purine-nucleoside phosphorylase: deoD; purine-nucleoside/S-methyl-5'-thioadenosine phosphorylase / adenosine deaminase: pgeF.
- Xanthine => Xanthosine 5'-phosphate. Xanthosine 5'-phosphate + Diphosphate <=> Xanthine + 5-Phospho-alpha-D-ribose 1-diphosphate (R02142, EC 2.4.2.22, 2.4.2.8). Catalysed by hypoxanthine phosphoribosyltransferase: hpt; xanthine phosphoribosyltransferase: H9Q81_02390.
- Xanthosine <=> Xanthine. Xanthosine + Orthophosphate <=> Xanthine + alpha-D-Ribose 1-phosphate (R02297, EC 2.4.2.1). Catalysed by purine-nucleoside phosphorylase: deoD.
- P1,P4-Bis(5'-adenosyl)tetraphosphate => ADP. P1,P4-Bis(5'-adenosyl)tetraphosphate + H2O <=> 2 ADP (R00125, EC 3.6.1.41). Catalysed by bis(5'-nucleosyl)-tetraphosphatase (symmetrical): yqeK (H9Q81_06625).
- ADP => dADP. dADP + Thioredoxin disulfide + H2O <=> Thioredoxin + ADP (R02017, EC 1.17.4.1). Catalysed by ribonucleoside-diphosphate reductase alpha chain: H9Q81_01655, H9Q81_09980; ribonucleoside-diphosphate reductase beta chain: H9Q81_09975.
- ATP => AMP. ATP + H2O <=> AMP + Diphosphate (R00087, EC 3.6.1.9). Catalysed by nucleoside triphosphate diphosphatase: mazG (H9Q81_07655).
- ATP => dATP. ATP + Formate <=> dATP + CO2 + H2O (R11634, EC 1.1.98.6). Catalysed by ribonucleoside-triphosphate reductase (formate): nrdD (H9Q81_04710).
- Guanine => GMP. GMP + Diphosphate <=> Guanine + 5-Phospho-alpha-D-ribose 1-diphosphate (R01229, EC 2.4.2.22, 2.4.2.8). Catalysed by hypoxanthine phosphoribosyltransferase: hpt; xanthine phosphoribosyltransferase: H9Q81_02390.
- GDP => dGDP. dGDP + Thioredoxin disulfide + H2O <=> GDP + Thioredoxin (R02019, EC 1.17.4.1). Catalysed by ribonucleoside-diphosphate reductase alpha chain: H9Q81_01655, H9Q81_09980; ribonucleoside-diphosphate reductase beta chain: H9Q81_09975.
- dGMP <=> dGDP. ATP + dGMP <=> ADP + dGDP (R02090, EC 2.7.4.8). Catalysed by guanylate kinase: gmk.
- N6-Succino-2-amino-2'-deoxyadenylate => dZMP. N6-Succino-2-amino-2'-deoxyadenylate <=> dZMP + Fumarate (R12851, EC 4.3.2.2). Catalysed by adenylosuccinate lyase: H9Q81_06805.
- dZMP => dZDP. dZMP + ATP <=> dZDP + ADP (R12852, EC 2.7.4.8). Catalysed by guanylate kinase: gmk.
- Deoxyguanosine <=> Guanine. Deoxyguanosine + Orthophosphate <=> Guanine + 2-Deoxy-D-ribose 1-phosphate (R01969, EC 2.4.2.1). Catalysed by purine-nucleoside phosphorylase: deoD.
- GTP => GMP. GTP + H2O <=> GMP + Diphosphate (R00426, EC 3.6.1.9). Catalysed by nucleoside triphosphate diphosphatase: mazG.
- GTP => Guanosine 3'-diphosphate 5'-triphosphate. ATP + GTP <=> AMP + Guanosine 3'-diphosphate 5'-triphosphate (R00429, EC 2.7.6.5). Catalysed by GTP diphosphokinase / guanosine-3',5'-bis(diphosphate) 3'-diphosphatase: H9Q81_04540; GTP pyrophosphokinase: H9Q81_02200.
- Guanosine 3'-diphosphate 5'-triphosphate <=> Guanosine 3',5'-bis(diphosphate). Guanosine 3'-diphosphate 5'-triphosphate + H2O <=> Guanosine 3',5'-bis(diphosphate) + Orthophosphate (R03409, EC 3.6.1.11, 3.6.1.40). Catalysed by exopolyphosphatase / guanosine-5'-triphosphate,3'-diphosphate pyrophosphatase: aroB (H9Q81_04170).
- Guanosine 3',5'-bis(diphosphate) <=> GDP. Guanosine 3',5'-bis(diphosphate) + H2O <=> GDP + Diphosphate (R00336, EC 3.1.7.2). Catalysed by GTP diphosphokinase / guanosine-3',5'-bis(diphosphate) 3'-diphosphatase: H9Q81_04540.
- GTP => dGTP. GTP + Formate <=> dGTP + CO2 + H2O (R11633, EC 1.1.98.6). Catalysed by ribonucleoside-triphosphate reductase (formate): nrdD.
- ITP => IMP. ITP + H2O <=> IMP + Diphosphate (R00720, EC 3.6.1.66, 3.6.1.8). Catalysed by nucleoside triphosphate diphosphatase: mazG.
- ADP-ribose => D-Ribose 5-phosphate. ADP-ribose + H2O <=> AMP + D-Ribose 5-phosphate (R01054, EC 3.6.1.13, 3.6.1.-). Catalysed by ADP-ribose diphosphatase: H9Q81_01095.
- alpha-D-Ribose 1-phosphate <=> D-Ribose 5-phosphate (R01057, EC 5.4.2.2, 5.4.2.7). Catalysed by phosphoglucomutase: H9Q81_01990; phosphopentomutase: H9Q81_00105.
- 2',3'-Cyclic AMP => 3'-AMP. 2',3'-Cyclic AMP + H2O <=> 3'-AMP (R03537, EC 3.1.4.16). Catalysed by 2',3'-cyclic-nucleotide 2'-phosphodiesterase: H9Q81_05580.
- 2',3'-Cyclic GMP => Guanosine 3'-phosphate. 2',3'-Cyclic GMP + H2O <=> Guanosine 3'-phosphate (R05135, EC 3.1.4.16). Catalysed by 2',3'-cyclic-nucleotide 2'-phosphodiesterase: H9Q81_05580.

Name of this pathway: Purine metabolism - Fusobacterium hominis
KEGG pathway fho00230
Class: Metabolism > Nucleotide metabolism

## Modules complete in this genome
- PRPP biosynthesis, ribose-5P => PRPP (M00005)
